Organism: Vanilla planifolia
Source: MapMan bin assignment (PLAZA 5.0)

Catalytic component NAA20 (1):
HPP92_023571

Auxiliary component NAA25 (1):
HPP92_003240

MapMan bin: Protein modification > acetylation > NatB N-terminal acetylase complex
Identifier: 18.2.2
Parent bin: Protein modification > acetylation
Child terms with annotated genes: Protein modification > acetylation > NatB N-terminal acetylase complex > catalytic component NAA20 (1); Protein modification > acetylation > NatB N-terminal acetylase complex > auxiliary component NAA25 (1)
